Organism: Erigeron canadensis
Source: MapMan bin assignment (PLAZA 5.0)

Genes assigned to this bin (8):
ECA236G3508, ECA248G1114, ECA248G0874, ECA238G2712, ECA234G2228, ECA246G3055, ECA234G0805, ECA247G0892

MapMan bin: Cell cycle organisation > cell cycle control > cyclin-dependent regulation > cyclin activities > cyclin (CYCP)
Identifier: 13.1.1.1.7
Parent bin: Cell cycle organisation > cell cycle control > cyclin-dependent regulation > cyclin activities
